C5-Branched dibasic acid metabolism - Rathayibacter festucae
KEGG pathway rfs00660
Organism: Rathayibacter festucae (Prokaryotes > Bacteria > Actinomycetota > Rathayibacter)
The steps and any description are KEGG's general ones. This genome's genes are matched to them by orthology.
Class: Metabolism > Carbohydrate metabolism

Isoleucine biosynthesis, pyruvate => 2-oxobutanoate (module M00535, partly present):
Step 1: Pyruvate => (R)-2-Methylmalate. Reaction R07399. No gene is listed for this step.
Step 2: (R)-2-Methylmalate <=> 2-Methylmaleate. (R)-2-Methylmalate <=> 2-Methylmaleate + H2O (R03896, EC 4.2.1.35). Catalysed by 3-isopropylmalate/(R)-2-methylmalate dehydratase large subunit: leuC (C1I64_03695); 3-isopropylmalate/(R)-2-methylmalate dehydratase small subunit: leuD (C1I64_03700).
Step 3: 2-Methylmaleate <=> D-erythro-3-Methylmalate. 2-Methylmaleate + H2O <=> D-erythro-3-Methylmalate (R03898, EC 4.2.1.35). Catalysed by 3-isopropylmalate/(R)-2-methylmalate dehydratase large subunit: leuC; 3-isopropylmalate/(R)-2-methylmalate dehydratase small subunit: leuD.
Step 4: D-erythro-3-Methylmalate <=> 2-Oxobutanoate. 2-Oxobutanoate + CO2 + NADH + H+ <=> D-erythro-3-Methylmalate + NAD+ (R00994, EC 1.1.1.85). Catalysed by 3-isopropylmalate dehydrogenase: C1I64_10300.

Further reactions:
Pyruvate => (S)-2-Acetolactate. (S)-2-Acetolactate + CO2 <=> 2 Pyruvate (R00226, EC 2.2.1.6). Catalysed by acetolactate synthase I/II/III large subunit: C1I64_10355; acetolactate synthase I/III small subunit: C1I64_10350.
(S)-2-Acetolactate => (R)-Acetoin. (S)-2-Acetolactate <=> (R)-Acetoin + CO2 (R02948, EC 4.1.1.5). Catalysed by acetolactate decarboxylase: C1I64_05520.
Itaconate <=> Itaconyl-CoA. ATP + Itaconate + CoA <=> ADP + Orthophosphate + Itaconyl-CoA (R02404, EC 6.2.1.5). Catalysed by succinyl-CoA synthetase alpha subunit: C1I64_01205; succinyl-CoA synthetase beta subunit: C1I64_01200.
